EMBL GEMs Zymobacter palmae DSM 10491: Citric Acid Cycle
Organism: Zymobacter palmae DSM 10491
9 reactions and 11 genes.
The model file names no subsystems; reactions are grouped by the subsystem or pathway that their identifiers have in BiGG, VMH, KEGG or MetaCyc, so a group may be only a fragment of its pathway.

reaction | equation | compartment | EC | gene rule | PMID
Oxoglutarate dehydrogenase (dihydrolipoamide S-succinyltransferase) | CoA + S Succinyldihydrolipoamide -> Succinyl-CoA + Dihydrolipoamide | cytosol | 2.3.1.61 | WP_027704825.1 | -
Succinyl-CoA synthetase (ADP-forming) | ATP + CoA + Succinate <-> ADP + Phosphate + Succinyl-CoA | cytosol | 6.2.1.5 | WP_027704423.1 and WP_027704424.1 | -
2-Oxogluterate dehydrogenase | 2-Oxoglutarate + CoA + NAD+ -> CO2 + NADH + Succinyl-CoA | cytosol | 2.3.1.61 | WP_027704824.1 and WP_027704825.1 and WP_027704826.1 | -
Fumarase | Fumarate + H2O <-> L-Malate | cytosol | 4.2.1.2 | WP_027704769.1 | -
Aconitase | Citrate <-> Isocitrate | cytosol | 4.2.1.3 | WP_027706130.1 | -
Aconitase (half-reaction B, Isocitrate hydro-lyase) | Cis-Aconitate + H2O <-> Isocitrate | cytosol | 4.2.1.3 | WP_027706130.1 | -
Aconitase (half-reaction A, Citrate hydro-lyase) | Citrate <-> Cis-Aconitate + H2O | cytosol | 4.2.1.3 | WP_027706130.1 | -
Citrate lyase | Citrate -> Acetate + Oxaloacetate | cytosol | 4.1.3.6 | WP_038277948.1 and WP_038277951.1 and WP_084261766.1 | -
Citrate synthase | Acetyl-CoA + H2O + Oxaloacetate -> Citrate + CoA + H+ | cytosol | 2.3.3.3 | WP_027704827.1 | -

Genes: WP_027706130.1, WP_027704825.1, WP_027704824.1, WP_027704826.1, WP_038277948.1, WP_038277951.1, WP_084261766.1, WP_027704827.1, WP_027704769.1, WP_027704423.1, WP_027704424.1